NAD(+) biosynthesis in Amycolatopsis sulphurea

Class: Cofactor biosynthesis. Proteins placed by automatic annotation (unreviewed entries).

Sub-pathway: iminoaspartate from L-aspartate (oxidase route)
Step 1 of 1: L-aspartate oxidase (EC 1.4.3.16). Genes: ATK36_1509 (A0A2A9F561)
  L-aspartate + O2 = iminosuccinate + H2O2 [RHEA:25876]

Sub-pathway: nicotinate D-ribonucleotide from nicotinate
Step 1 of 1: nicotinate phosphoribosyltransferase (EC 6.3.4.21). Genes: ATK36_4931 (A0A2A9FEG0)
  5-phospho-alpha-D-ribose 1-diphosphate + nicotinate + ATP + H2O = nicotinate beta-D-ribonucleotide + ADP + phosphate + diphosphate [RHEA:36163]

Sub-pathway: quinolinate from L-kynurenine
Step 2 of 3: kynureninase (EC 3.7.1.3). Genes: kynU (ATK36_4963, A0A2A9FH70)
  L-kynurenine + H2O = anthranilate + L-alanine + H(+) [RHEA:16813]
  3-hydroxy-L-kynurenine + H2O = 3-hydroxyanthranilate + L-alanine + H(+) [RHEA:25143]

Sub-pathway: nicotinate D-ribonucleotide from quinolinate
Step 1 of 1: nicotinate-nucleotide diphosphorylase (carboxylating) (EC 2.4.2.19). Genes: ATK36_1508 (A0A2A9F6T4)
  nicotinate beta-D-ribonucleotide + CO2 + diphosphate = quinolinate + 5-phospho-alpha-D-ribose 1-diphosphate + 2 H(+) [RHEA:12733]

Sub-pathway: deamido-NAD(+) from nicotinate D-ribonucleotide
Step 1 of 1: nicotinate-nucleotide adenylyltransferase (EC 2.7.7.18). Genes: nadD (ATK36_5570, A0A2A9FHG1)
  nicotinate beta-D-ribonucleotide + ATP + H(+) = deamido-NAD(+) + diphosphate [RHEA:22860]

Sub-pathway: NAD(+) from deamido-NAD(+) (L-Gln route)
Step 1 of 1: NAD(+) synthase (glutamine-hydrolyzing) (EC 6.3.5.1). Genes: nadE (ATK36_2239, A0A2A9F713)
  deamido-NAD(+) + L-glutamine + ATP + H2O = L-glutamate + AMP + diphosphate + NAD(+) + H(+) [RHEA:24384]

Not placed at a step:
Other members. Genes: ATK36_1510 (A0A2A9F5T6)
